A KEGG organism pathway
Organism: Corynebacterium endometrii (Prokaryotes > Bacteria > Actinomycetota > Corynebacterium)
Projected from a reference pathway through KEGG orthologs, so not all of it need apply to this organism.

[Reactions]
3-Ketoglutaryl-[acp] methyl ester => 3-Hydroxyglutaryl-[acp] methyl ester. 3-Ketoglutaryl-[acp] methyl ester + NADPH + H+ <=> 3-Hydroxyglutaryl-[acp] methyl ester + NADP+ (R10116, EC 1.1.1.100). Catalysed by 3-oxoacyl-[acyl-carrier protein] reductase: fabG2 (CENDO_03180).
3-Ketopimeloyl-[acp] methyl ester => 3-Hydroxypimeloyl-[acp] methyl ester. 3-Ketopimeloyl-[acp] methyl ester + NADPH + H+ <=> 3-Hydroxypimeloyl-[acp] methyl ester + NADP+ (R10120, EC 1.1.1.100). Catalysed by 3-oxoacyl-[acyl-carrier protein] reductase: fabG2.
Biotin => Biotinyl-5'-AMP. ATP + Biotin <=> Diphosphate + Biotinyl-5'-AMP (R01074, EC 6.3.4.15). Catalysed by BirA family transcriptional regulator, biotin operon repressor / biotin---[acetyl-CoA-carboxylase] ligase: birA (CENDO_02660).
Biotinyl-5'-AMP => Holo-[carboxylase]. Biotinyl-5'-AMP + Apo-[carboxylase] <=> AMP + Holo-[carboxylase] (R05145, EC 6.3.4.15). Catalysed by BirA family transcriptional regulator, biotin operon repressor / biotin---[acetyl-CoA-carboxylase] ligase: birA.

Name of this pathway: Biotin metabolism - Corynebacterium endometrii
KEGG pathway cee00780
Class: Metabolism > Metabolism of cofactors and vitamins
